5-phospho-alpha-D-ribose 1-diphosphate biosynthesis in Rhodosalinus sediminis

Class: Metabolic intermediate biosynthesis. Proteins placed by automatic annotation (unreviewed entries).

Sub-pathway: 5-phospho-alpha-D-ribose 1-diphosphate from D-ribose 5-phosphate (route I)
Step 1 of 1: ribose-phosphate diphosphokinase (EC 2.7.6.1). Genes: prs (DRV84_05155, A0A3D9BWQ9)
  D-ribose 5-phosphate + ATP = 5-phospho-alpha-D-ribose 1-diphosphate + AMP + H(+) [RHEA:15609]

Sub-pathway: 5-phospho-alpha-D-ribose 1-diphosphate from D-ribose 5-phosphate (route II)
Step 3 of 3: ribose 1,5-bisphosphate phosphokinase (EC 2.7.4.23). Genes: phnN (DRV84_07740, A0A3D9BVH8)
  alpha-D-ribose 1,5-bisphosphate + ATP = 5-phospho-alpha-D-ribose 1-diphosphate + ADP [RHEA:20109]
